Lipid metabolism > fatty acid biosynthesis > plastidial fatty acid synthase (ptFAS) system > ketoacyl-ACP synthase (ptKAS) activities
Lactuca sativa, MapMan bin assignment (PLAZA 5.0)

Identifier: 5.1.4.2
Parent bin: Lipid metabolism > fatty acid biosynthesis > plastidial fatty acid synthase (ptFAS) system
Child terms with annotated genes: Lipid metabolism > fatty acid biosynthesis > plastidial fatty acid synthase (ptFAS) system > ketoacyl-ACP synthase (ptKAS) activities > ketoacyl-ACP synthase I (10); Lipid metabolism > fatty acid biosynthesis > plastidial fatty acid synthase (ptFAS) system > ketoacyl-ACP synthase (ptKAS) activities > ketoacyl-ACP synthase II (4); Lipid metabolism > fatty acid biosynthesis > plastidial fatty acid synthase (ptFAS) system > ketoacyl-ACP synthase (ptKAS) activities > ketoacyl-ACP synthase III (3)

Lipid metabolism > fatty acid biosynthesis > plastidial fatty acid synthase (ptFAS) system > ketoacyl-ACP synthase (ptKAS) activities > ketoacyl-ACP synthase I (10):
- Lsat_1_v5_gn_1_93080
- Lsat_1_v5_gn_1_93160
- Lsat_1_v5_gn_1_95780
- Lsat_1_v5_gn_1_96120
- Lsat_1_v5_gn_1_96220
- Lsat_1_v5_gn_1_96420
- Lsat_1_v5_gn_1_96881
- Lsat_1_v5_gn_3_11820
- Lsat_1_v5_gn_4_28981
- Lsat_1_v5_gn_7_30541

Lipid metabolism > fatty acid biosynthesis > plastidial fatty acid synthase (ptFAS) system > ketoacyl-ACP synthase (ptKAS) activities > ketoacyl-ACP synthase II (4):
Lsat_1_v5_gn_4_91301 Lsat_1_v5_gn_5_139341 Lsat_1_v5_gn_7_35360 Lsat_1_v5_gn_8_86040

Lipid metabolism > fatty acid biosynthesis > plastidial fatty acid synthase (ptFAS) system > ketoacyl-ACP synthase (ptKAS) activities > ketoacyl-ACP synthase III (3):
Lsat_1_v5_gn_3_2160 Lsat_1_v5_gn_6_109081 Lsat_1_v5_gn_6_1880
